Organism: Streptomyces jeddahensis. Proteins placed by automatic annotation (unreviewed entries).

Other members. Genes: pafA (STSP_54640, A0A177HKL9)

Pathway: protein pupylation (protein modification) in Streptomyces jeddahensis.
